# Non-homologous end-joining - Arthrobacter zhangbolii
KEGG pathway azh03450
Organism: Arthrobacter zhangbolii (Prokaryotes > Bacteria > Actinomycetota > Arthrobacter)
Derived from the reference map by orthology, which does not show that the pathway is active here.
Only part of this genome's gene assignments is listed here.
Class: Genetic Information Processing > Replication and repair

Nonhomologous end joining (NHEJ) eliminates DNA double-strand breaks (DSBs) by direct ligation. NHEJ involves binding of the KU heterodimer to double-stranded DNA ends, recruitment of DNA-PKcs (MRX complex in yeast), processing of ends, and recruitment of the DNA ligase IV (LIG4)-XRCC4 complex, which brings about ligation. A recent study shows that bacteria accomplish NHEJ using just two proteins (Ku and DNA ligase), whereas eukaryotes require many factors. NHEJ repairs DSBs at all stages of the cell cycle, bringing about the ligation of two DNA DSBs without the need for sequence homology, and so is error-prone.

## Genes
  MUK71_00245: ATP-dependent DNA ligase [K01971; EC 6.5.1.1]
